Pathway: Non-homologous end-joining - Aphis gossypii (cotton aphid)
KEGG pathway ags03450
Organism: Aphis gossypii (cotton aphid) (Eukaryotes > Animals > Insects > other Insecta)
Projected from a reference pathway through KEGG orthologs, so not all of it need apply to this organism.
Class: Genetic Information Processing > Replication and repair

Genes
* 114126783: X-ray repair cross-complementing protein 6-like [K10884]
* 114124752: X-ray repair cross-complementing protein 5-like isoform X1 [K10885]
* 114132911: LOW QUALITY PROTEIN: X-ray repair cross-complementing protein 5-like [K10885]
* 114119243: protein artemis isoform X1 [K10887; EC 3.1.-.-]
* DNAlig4 (114128706): DNA ligase 4 isoform X1 [K10777; EC 6.5.1.1]
* mre11 (114120189): double-strand break repair protein MRE11 [K10865]
* Fen1 (114122910): flap endonuclease 1 [K04799; EC 3.1.-.-]
